# Ubiquitin mediated proteolysis - Anneissia japonica (feather star)
KEGG pathway ajc04120
Organism: Anneissia japonica (feather star) (Eukaryotes > Animals > other Deuterostomes > Echinoderms)
Derived from the reference map by orthology, which does not show that the pathway is active here.
Class: Genetic Information Processing > Folding, sorting and degradation

[Genes]
  117118574: polyubiquitin-B [K04551]
  117109862: polyubiquitin-B-like [K04551]
  117119655: polyubiquitin-B-like [K08770]
  117119661: polyubiquitin-C-like [K08770]
  117123390: polyubiquitin-C isoform X1 [K08770]
  117101025: ubiquitin-60S ribosomal protein L40 [K02927]
  117100817: ubiquitin-40S ribosomal protein S27a [K02977]
  117110813: ubiquitin-like modifier-activating enzyme 1 [K03178; EC 6.2.1.45]
  117099951: SUMO-activating enzyme subunit 1-like [K10684; EC 6.2.1.45]
  117104804: SUMO-activating enzyme subunit 2-like isoform X1 [K10685; EC 6.2.1.45]
  117105748: NEDD8-activating enzyme E1 catalytic subunit-like [K10686; EC 6.2.1.64]
  117122510: ubiquitin-like modifier-activating enzyme 6 [K10699; EC 6.2.1.45]
  117123773: ubiquitin-conjugating enzyme E2 A [K10573; EC 2.3.2.23]
  117123498: probable ubiquitin-conjugating enzyme E2 C [K06688; EC 2.3.2.23]
  117101251: ubiquitin-conjugating enzyme E2 2 [K06689; EC 2.3.2.23]
  117101255: ubiquitin-conjugating enzyme E2-17 kDa-like [K06689; EC 2.3.2.23]
  117105026: ubiquitin-conjugating enzyme E2 E1-like isoform X1 [K20217; EC 2.3.2.23]
  117124270: NEDD8-conjugating enzyme UBE2F-like [K10687; EC 2.3.2.34]
  117105366: ubiquitin-conjugating enzyme E2 G1-like [K10575; EC 2.3.2.23]
  117103979: ubiquitin-conjugating enzyme E2 G2 [K04555; EC 2.3.2.23]
  117108537: ubiquitin-conjugating enzyme E2 H [K10576; EC 2.3.2.23]
  117110190: SUMO-conjugating enzyme UBC9-B-like [K10577]
  117100396: ubiquitin-conjugating enzyme E2 J1-like [K10578; EC 2.3.2.23]
  117106604: ubiquitin-conjugating enzyme E2 J2-like [K04554; EC 2.3.2.23]
  117106605: ubiquitin-conjugating enzyme E2 J2-like [K04554; EC 2.3.2.23]
  117111787: ubiquitin-conjugating enzyme E2 K-like [K04649; EC 2.3.2.23]
  117121918: ubiquitin-conjugating enzyme E2 L3-like [K04552; EC 2.3.2.23]
  117108248: NEDD8-conjugating enzyme Ubc12-like [K10579; EC 2.3.2.34]
  117116460: ubiquitin-conjugating enzyme E2 N [K10580; EC 2.3.2.23]
  117104089: (E3-independent) E2 ubiquitin-conjugating enzyme-like [K10581; EC 2.3.2.24]
  117118998: ubiquitin-conjugating enzyme E2 25-like [K10582; EC 2.3.2.23]
  117110912: ubiquitin-conjugating enzyme E2 Q1-like [K10582; EC 2.3.2.23]
  117109741: ubiquitin-conjugating enzyme E2 R2-like [K02207; EC 2.3.2.23]
  117099891: ubiquitin-conjugating enzyme E2 S-like [K10583; EC 2.3.2.23]
  117101248: ubiquitin-conjugating enzyme E2 U-like [K10584; EC 2.3.2.23]
  117122245: ubiquitin-conjugating enzyme E2 W-like [K10688; EC 2.3.2.23, 2.3.2.25]
  117110737: ubiquitin-conjugating enzyme E2 Z-like [K10585; EC 2.3.2.23]
  117125386: baculoviral IAP repeat-containing protein 6-like isoform X1 [K10586; EC 2.3.2.23]
  117118047: ubiquitin-protein ligase E3A-like [K10587; EC 2.3.2.26]
  117113026: ubiquitin-protein ligase E3B-like [K10588; EC 2.3.2.26]
  117122313: E3 ubiquitin-protein ligase SMURF2-like [K04678; EC 2.3.2.26]
  117123502: E3 ubiquitin-protein ligase Su(dx)-like [K05633; EC 2.3.2.26]
  117113678: E3 ubiquitin-protein ligase TRIP12-like isoform X1 [K10590; EC 2.3.2.26]
  117110311: E3 ubiquitin-protein ligase NEDD4-like isoform X1 [K10591; EC 2.3.2.26]
  117108319: E3 ubiquitin-protein ligase UBR5-like [K10593; EC 2.3.2.26]
  117111791: probable E3 ubiquitin-protein ligase HERC1 [K10594; EC 2.3.2.26]
  117112263: E3 ubiquitin-protein ligase HERC2-like [K10595; EC 2.3.2.26]
  117109956: probable E3 ubiquitin-protein ligase HERC4 isoform X1 [K10615; EC 2.3.2.26]
  117109974: probable E3 ubiquitin-protein ligase HERC3 [K10615; EC 2.3.2.26]
  117109185: ubiquitin conjugation factor E4 A-like isoform X1 [K10596; EC 2.3.2.27]
  117107170: ubiquitin conjugation factor E4 B-like [K10597; EC 2.3.2.27]
  117102444: E3 ubiquitin-protein ligase CHIP-like isoform X1 [K09561; EC 2.3.2.27]
  117116955: RING-type E3 ubiquitin-protein ligase PPIL2-like [K10598; EC 5.2.1.8]
  117118454: pre-mRNA-processing factor 19-like [K10599; EC 2.3.2.27]
  117108892: pre-mRNA-processing factor 19-like [K10599; EC 2.3.2.27]
  117101004: E3 ubiquitin-protein ligase CBL-B-B-like isoform X1 [K04707; EC 2.3.2.27]
  117109336: E3 ubiquitin-protein ligase parkin-like isoform X1 [K04556; EC 2.3.2.31]
  117101638: E3 ubiquitin-protein ligase SIAH1-like [K04506; EC 2.3.2.27]
  117109928: E3 ubiquitin-protein ligase COP1-like [K10143; EC 2.3.2.27]
  117110099: E3 SUMO-protein ligase PIAS2-like [K04706; EC 2.3.2.-]
  117108798: E3 ubiquitin-protein ligase synoviolin B-like [K10601; EC 2.3.2.27]
  117107382: E3 ubiquitin-protein ligase FANCL-like [K10606; EC 2.3.2.27]
  117114089: E3 ubiquitin-protein ligase TRIM37-like [K10608; EC 2.3.2.27]
  117111407: RING-box protein 1 [K03868; EC 2.3.2.32]
  117110772: cullin-1-like [K03347]
  117123316: S-phase kinase-associated protein 1 [K03094]
  117108702: F-box/WD repeat-containing protein 1A-like [K03362]
  117117282: F-box/WD repeat-containing protein 7-like [K10260]
  117109894: cullin-2-like [K03870]
  117108512: elongin-C [K03872]
  117124608: elongin-B-like [K03873]
  117101546: cullin-3-B-like isoform X1 [K03869]
  117110596: kelch-like ECH-associated protein 1B [K10456]
  117102973: rho-related BTB domain-containing protein 2-like isoform X1 [K07868]
  117120005: cullin-4A-like [K10609]
  117122414: DNA damage-binding protein 1-like [K10610]
  117101801: DNA damage-binding protein 2-like [K10140]
  117115424: DNA excision repair protein ERCC-8-like [K10570]
  117119842: DET1 homolog [K10571]
  117106163: RING-box protein 2-like [K10611]
  117117362: cullin-5-like [K10612]
  117111298: anaphase-promoting complex subunit 2-like [K03349]
  117121178: cell division cycle protein 20 homolog [K03363]
  117123733: cell division cycle protein 20 homolog isoform X1 [K03363]
  117115440: fizzy-related protein homolog isoform X1 [K03364]
  117105663: anaphase-promoting complex subunit 1-like [K03348]
  117115159: cell division cycle protein 27 homolog isoform X1 [K03350]
  117124359: anaphase-promoting complex subunit 4-like isoform X1 [K03351]
  117124818: cell division cycle protein 16 homolog [K03353]
  117103142: anaphase-promoting complex subunit 7-like [K03354]
  117123688: cell division cycle protein 23 homolog [K03355]
  117121341: anaphase-promoting complex subunit 10-like [K03357]
  117106501: anaphase-promoting complex subunit 15B-like [K25228]
